Lysine biosynthesis in Azohydromonas australica DSM 1124
Subsystem of EMBL GEMs Azohydromonas australica DSM 1124, a genome-scale metabolic model of Azohydromonas australica DSM 1124. It holds 3 reactions and 2 genes.
The model file names no subsystems; reactions are grouped by the subsystem or pathway that their identifiers have in BiGG, VMH, KEGG or MetaCyc, so a group may be only a fragment of its pathway.

- Acetyl-CoA + H2O + 2,3,4,5-Tetrahydrodipicolinate => CoA + N-Acetyl-L-2-amino-6-oxopimelate in the cytosol. L-2,3,4,5-tetrahydrodipicolinate N2-acetyltransferase (EC 2.3.1.89), encoded by WP_029001927.1.
- L-Glutamate + N-Acetyl-L-2-amino-6-oxopimelate <=> 2-Oxoglutarate + N6-Acetyl-LL-2,6-diaminoheptanedioate in the cytosol. E N-acetyl-L,L-diaminopimelate aminotransferase (EC 2.6.1.-), encoded by WP_051244568.1.
- H2O + N6-Acetyl-LL-2,6-diaminoheptanedioate <=> LL-2,6-Diaminoheptanedioate + Acetate in the cytosol. N-acetyl-L,L-diaminopimelate deacetylase (EC 3.5.1.47), no gene assigned.